Organism: Tranquillimonas rosea. Proteins placed by automatic annotation (unreviewed entries).

Sub-pathway: 7,8-dihydroneopterin triphosphate from GTP
Step 1 of 1: GTP cyclohydrolase I (EC 3.5.4.16). Genes: folE2 (SAMN04490244_10917, A0A1H9W262), folE2 (SAMN04490244_110119, A0A1H9WFP1)
  GTP + H2O = 7,8-dihydroneopterin 3'-triphosphate + formate + H(+) [RHEA:17473]

Pathway: 7,8-dihydroneopterin triphosphate biosynthesis (cofactor biosynthesis) in Tranquillimonas rosea.
